Organism: Deinococcus aerius. Proteins placed by automatic annotation (unreviewed entries).

Member: trehalose-phosphatase (EC 3.1.3.12). Genes: DAERI_010217 (A0A2I9DUL7)
  alpha,alpha-trehalose 6-phosphate + H2O = alpha,alpha-trehalose + phosphate [RHEA:23420]
Other members. Genes: DAERI_010335 (A0A2I9CRJ5)

Pathway: trehalose biosynthesis (glycan biosynthesis) in Deinococcus aerius.
